Organism: Colletotrichum sojae. Proteins placed by automatic annotation (unreviewed entries).

Member: 2-methoxy-6-polyprenyl-1,4-benzoquinol methylase (EC 2.1.1.201). Genes: COQ5 (CSOJ01_01446, A0A8H6JU52)
  a 2-methoxy-6-(all-trans-polyprenyl)benzene-1,4-diol + S-adenosyl-L-methionine = a 5-methoxy-2-methyl-3-(all-trans-polyprenyl)benzene-1,4-diol + S-adenosyl-L-homocysteine + H(+) [RHEA:28286]
Member: 3-demethylubiquinol 3-O-methyltransferase (EC 2.1.1.64); polyprenyldihydroxybenzoate methyltransferase (EC 2.1.1.114). Genes: COQ3 (CSOJ01_04381, A0A8H6JJI8)
  a 3-demethylubiquinol + S-adenosyl-L-methionine = a ubiquinol + S-adenosyl-L-homocysteine + H(+) [RHEA:44380]
  a 3-demethylubiquinone + S-adenosyl-L-methionine = a ubiquinone + S-adenosyl-L-homocysteine [RHEA:81215]
  a 3,4-dihydroxy-5-(all-trans-polyprenyl)benzoate + S-adenosyl-L-methionine = a 4-hydroxy-3-methoxy-5-(all-trans-polyprenyl)benzoate + S-adenosyl-L-homocysteine + H(+) [RHEA:44452]
Member: 4-hydroxybenzoate polyprenyltransferase (EC 2.5.1.39). Genes: CSOJ01_00328 (A0A8H6JXJ8)
  an all-trans-polyprenyl diphosphate + 4-hydroxybenzoate = a 4-hydroxy-3-(all-trans-polyprenyl)benzoate + diphosphate [RHEA:44504]
Member: 3-demethoxyubiquinol 3-hydroxylase (EC 1.14.99.60). Genes: COQ7 (CSOJ01_05818, A0A8H6JEV2)
  a 5-methoxy-2-methyl-3-(all-trans-polyprenyl)benzene-1,4-diol + AH2 + O2 = a 3-demethylubiquinol + A + H2O [RHEA:50908]
Member: 4-hydroxy-3-methoxy-5-polyprenylbenzoate decarboxylase (EC 4.1.1.130). Genes: COQ4 (CSOJ01_06432, A0A8H6MW18)
  a 4-hydroxy-3-methoxy-5-(all-trans-polyprenyl)benzoate + H(+) = a 2-methoxy-6-(all-trans-polyprenyl)phenol + CO2 [RHEA:81179]
Member: 2-methoxy-6-polyprenylphenol 4-hydroxylase (EC 1.14.15.46); 4-hydroxy-3-polyprenylbenzoate 5-hydroxylase (EC 1.14.15.45). Genes: COQ6 (CSOJ01_04183, A0A8H6MZ20)
  a 2-methoxy-6-(all-trans-polyprenyl)phenol + 2 reduced [2Fe-2S]-[ferredoxin] + O2 + 2 H(+) = a 2-methoxy-6-(all-trans-polyprenyl)benzene-1,4-diol + 2 oxidized [2Fe-2S]-[ferredoxin] + H2O [RHEA:81183]
  a 4-hydroxy-3-(all-trans-polyprenyl)benzoate + 2 reduced [2Fe-2S]-[ferredoxin] + O2 + 2 H(+) = a 3,4-dihydroxy-5-(all-trans-polyprenyl)benzoate + 2 oxidized [2Fe-2S]-[ferredoxin] + H2O [RHEA:81195]
Other members. Genes: CSOJ01_03420 (A0A8H6JMF5)

Pathway: ubiquinone biosynthesis (cofactor biosynthesis) in Colletotrichum sojae.
